Phosphatidylcholine biosynthesis in Agrilus planipennis

Class: Phospholipid metabolism. Proteins placed by automatic annotation (unreviewed entries).

Other members. Genes: LOC108740677 (A0A1W4X382)
